A KEGG organism pathway
Organism: Leptothrix cholodnii (Prokaryotes > Bacteria > Betaproteobacteria > Leptothrix)
Genes are placed on KEGG's reference pathway by orthology. The organism may not use every step.

Reaction sequence 1:
(1) L-Glutamate => gamma-L-Glutamyl-L-cysteine. ATP + L-Glutamate + L-Cysteine <=> ADP + Orthophosphate + gamma-L-Glutamyl-L-cysteine (R00894, EC 6.3.2.2). Catalysed by glutamate---cysteine ligase: Lcho_1925, Lcho_3940; glutamate---cysteine ligase / carboxylate-amine ligase: Lcho_3225.
(2) gamma-L-Glutamyl-L-cysteine => Glutathione. ATP + gamma-L-Glutamyl-L-cysteine + Glycine <=> ADP + Orthophosphate + Glutathione (R00497, EC 6.3.2.3). Catalysed by glutathione synthase: Lcho_3909.

Further reactions:
- 5-Oxoproline => L-Glutamate. ATP + 5-Oxoproline + 2 H2O <=> ADP + Orthophosphate + L-Glutamate (R00251, EC 3.5.2.9). Catalysed by 5-oxoprolinase (ATP-hydrolysing): Lcho_2123.
- Glutathione => Glutathione disulfide. Hydrogen peroxide + 2 Glutathione <=> Glutathione disulfide + 2 H2O (R00274, EC 1.11.1.9). Catalysed by glutathione peroxidase: Lcho_0461.
- Glutathione => Cys-Gly + L-Glutamate. Glutathione + H2O <=> Cys-Gly + L-Glutamate (R00494, EC 3.4.19.13). Catalysed by gamma-glutamyltranspeptidase / glutathione hydrolase: Lcho_2560, Lcho_4355.
- Cys-Gly => Glycine + L-Cysteine. Cys-Gly + H2O <=> L-Cysteine + Glycine (R00899, EC 3.4.11.1, 3.4.11.2). Catalysed by leucyl aminopeptidase: Lcho_2595; aminopeptidase N: Lcho_1764.
- Glutathione + L-Amino acid => (5-L-Glutamyl)-L-amino acid + Cys-Gly. Glutathione + L-Amino acid <=> Cys-Gly + (5-L-Glutamyl)-L-amino acid (R01262, EC 2.3.2.2). Catalysed by gamma-glutamyltranspeptidase / glutathione hydrolase: Lcho_2560, Lcho_4355.
- RX + Glutathione => R-S-Glutathione. RX + Glutathione <=> Halide + R-S-Glutathione (R03522, EC 2.5.1.18). Catalysed by glutathione S-transferase: Lcho_0107, Lcho_0310, Lcho_2420, Lcho_2958, Lcho_4215, Lcho_4356.
- R-S-Glutathione => R-S-Cysteinylglycine + L-Glutamate. R-S-Glutathione + H2O <=> R-S-Cysteinylglycine + L-Glutamate (R03916, EC 2.3.2.2). Catalysed by gamma-glutamyltranspeptidase / glutathione hydrolase: Lcho_2560, Lcho_4355.
- R-S-Cysteinylglycine => S-Substituted L-cysteine + Glycine. R-S-Cysteinylglycine + H2O <=> S-Substituted L-cysteine + Glycine (R04951, EC 3.4.11.1, 3.4.11.2). Catalysed by leucyl aminopeptidase: Lcho_2595; aminopeptidase N: Lcho_1764.
- Glutathione <=> Cys-Gly + 5-Oxoproline (R11861, EC 4.3.2.7). Catalysed by glutathione-specific gamma-glutamylcyclotransferase: Lcho_2920.
- Glutathione => Glutathione disulfide. 2 Glutathione + ROOH <=> Glutathione disulfide + H2O + ROH (R12578, EC 1.11.1.27). Catalysed by glutaredoxin/glutathione-dependent peroxiredoxin: Lcho_3989.
- NADP+ => NADPH. Isocitrate + NADP+ <=> 2-Oxoglutarate + CO2 + NADPH + H+ (R00267, EC 1.1.1.42). Catalysed by isocitrate dehydrogenase: Lcho_2769, Lcho_4382.
- NADP+ => NADPH. beta-D-Glucose 6-phosphate + NADP+ <=> D-Glucono-1,5-lactone 6-phosphate + NADPH + H+ (R02736, EC 1.1.1.363, 1.1.1.49). Catalysed by glucose-6-phosphate 1-dehydrogenase: Lcho_3387.

This pathway is Glutathione metabolism - Leptothrix cholodnii.
KEGG pathway lch00480
Class: Metabolism > Metabolism of other amino acids

Modules complete in this genome:
- Glutathione biosynthesis, glutamate => glutathione (M00118)
